Multi-process regulation > Rop-GTPase regulatory system > guanine nucleotide dissociation inhibitor (RopGDI)
Triticum dicoccoides, MapMan bin assignment (PLAZA 5.0)

Identifier: 27.4.4
Parent bin: Multi-process regulation > Rop-GTPase regulatory system

Genes assigned to this bin (7):
- TRIDC1BG074700
- TRIDC1AG065390
- TRIDC6BG050590
- TRIDC6AG043140
- LOC119278070 (rho GDP-dissociation inhibitor 1-like)
- LOC119270039 (rho GDP-dissociation inhibitor 1-like)
- TRIDC4BG064350
